D-alanine biosynthesis in Romboutsia hominis

Class: Amino-acid biosynthesis. Proteins placed by automatic annotation (unreviewed entries).

Sub-pathway: D-alanine from L-alanine
Step 1 of 1: alanine racemase (EC 5.1.1.1). Genes: FRIFI_0068 (A0A2P2BMI8), FRIFI_0433 (A0A2P2BNL9)
  L-alanine = D-alanine [RHEA:20249]
